Streptomycin biosynthesis - Cronobacter universalis
KEGG pathway cui00521
Organism: Cronobacter universalis (Prokaryotes > Bacteria > Enterobacteria > Cronobacter)
The steps and any description are KEGG's general ones. This genome's genes are matched to them by orthology.
Class: Metabolism > Biosynthesis of other secondary metabolites

Streptomycin is an aminocyclitol-aminoglycoside antibiotic produced by Streptomyces griseus. Streptomycin consists of aminocyclitol (streptidine), 6-deoxyhexose (streptose), and N-methyl-L-glucosamine moieties, which are formed by independent biosynthetic pathways. All of the moieties are derived from D-glucose. The streptidine moiety is synthesized via myo-inositol, which is then oxidized at C-1 and transaminated to give scyllo-inosamine. After phosphorylation, the compound is transamidinated by arginine. The same procedure is repeated at the C-3 position. The streptose moiety is made from D-glucose via a dTDP-glucose pathway. The exact biosynthetic route for the N-methyl-L-glucosamine moiety is unknown, though the biosynthetic gene cluster have been proposed.

dTDP-L-Rha biosynthesis, Glc-1P => dTDP-L-Rha (module M00793, partly present):
Step 1: D-Glucose 1-phosphate => dTDP-glucose. dTTP + D-Glucose 1-phosphate <=> Diphosphate + dTDP-glucose (R02328, EC 2.7.7.24). Catalysed by glucose-1-phosphate thymidylyltransferase: AFK65_00935.
Step 2: dTDP-glucose => dTDP-4-oxo-6-deoxy-D-glucose. dTDP-glucose <=> dTDP-4-oxo-6-deoxy-D-glucose + H2O (R06513, EC 4.2.1.46). Catalysed by dTDP-glucose 4,6-dehydratase: AFK65_00930.
Step 3: dTDP-4-oxo-6-deoxy-D-glucose => dTDP-4-dehydro-beta-L-rhamnose. Reaction R06514. No gene is listed for this step.
Step 4: dTDP-4-dehydro-beta-L-rhamnose => dTDP-L-rhamnose. Reaction R02777. No gene is listed for this step.

Further reactions:
D-Glucose 1-phosphate <=> D-Glucose 6-phosphate (R08639, EC 5.4.2.2). Catalysed by phosphoglucomutase: AFK65_05990.
1D-myo-Inositol 3-phosphate => myo-Inositol. 1D-myo-Inositol 3-phosphate + H2O <=> myo-Inositol + Orthophosphate (R01187, EC 3.1.3.25). Catalysed by myo-inositol-1(or 4)-monophosphatase: AFK65_14725.
myo-Inositol => 2,4,6/3,5-Pentahydroxycyclohexanone. myo-Inositol + NAD+ <=> 2,4,6/3,5-Pentahydroxycyclohexanone + NADH + H+ (R01183, EC 1.1.1.18). Catalysed by myo-inositol 2-dehydrogenase / D-chiro-inositol 1-dehydrogenase: AFK65_04475.
D-Glucose => D-Glucose 6-phosphate. ATP + D-Glucose <=> ADP + D-Glucose 6-phosphate (R00299, EC 2.7.1.2). Catalysed by glucokinase: glk (AFK65_14095).

Compounds on the reference map, across all species:
D-Glucose; D-Glucose 6-phosphate; D-Glucose 1-phosphate; myo-Inositol; Streptomycin; dTDP-4-dehydro-beta-L-rhamnose; 2,4,6/3,5-Pentahydroxycyclohexanone; dTDP-glucose; Streptidine 6-phosphate; Streptomycin 6-phosphate; 1-Amino-1-deoxy-scyllo-inositol; Dihydrostreptomycin 6-phosphate; 1-Amino-1-deoxy-scyllo-inositol 4-phosphate; 1-Guanidino-1-deoxy-scyllo-inositol 4-phosphate; 1D-1-Guanidino-3-amino-1,3-dideoxy-scyllo-inositol; dTDP-L-rhamnose; dTDP-L-dihydrostreptose; 1D-myo-Inositol 3-phosphate; 1-Guanidino-1-deoxy-scyllo-inositol; 1D-1-Guanidino-1-deoxy-3-dehydro-scyllo-inositol; O-(1->4)-alpha-L-Dihydrostreptosyl-streptidine 6-phosphate; NDP-N-methyl-L-glucosamine; N1-Amidinostreptamine 6-phosphate; dTDP-4-oxo-6-deoxy-D-glucose

Related pathways:
Polyketide sugar unit biosynthesis
